Organism: Frankia alni ACN14a. Proteins placed by automatic annotation (unreviewed entries).

Sub-pathway: IMP from 5-formamido-1-(5-phospho-D-ribosyl)imidazole-4-carboxamide
Step 1 of 1: IMP cyclohydrolase (EC 3.5.4.10); phosphoribosylaminoimidazolecarboxamide formyltransferase (EC 2.1.2.3). Genes: purH (FRAAL1162, Q0RRJ4)
  IMP + H2O = 5-formamido-1-(5-phospho-D-ribosyl)imidazole-4-carboxamide [RHEA:18445]
  (6R)-10-formyltetrahydrofolate + 5-amino-1-(5-phospho-beta-D-ribosyl)imidazole-4-carboxamide = 5-formamido-1-(5-phospho-D-ribosyl)imidazole-4-carboxamide + (6S)-5,6,7,8-tetrahydrofolate [RHEA:22192]

Sub-pathway: N(1)-(5-phospho-D-ribosyl)glycinamide from 5-phospho-alpha-D-ribose 1-diphosphate
Step 1 of 2: amidophosphoribosyltransferase (EC 2.4.2.14). Genes: purC (FRAAL0128, Q0RUD3)
  5-phospho-beta-D-ribosylamine + L-glutamate + diphosphate = 5-phospho-alpha-D-ribose 1-diphosphate + L-glutamine + H2O [RHEA:14905]
Step 2 of 2: phosphoribosylamine--glycine ligase (EC 6.3.4.13). Genes: purD (FRAAL6663, Q0RBA0)
  5-phospho-beta-D-ribosylamine + glycine + ATP = N(1)-(5-phospho-beta-D-ribosyl)glycinamide + ADP + phosphate + H(+) [RHEA:17453]

Sub-pathway: N(2)-formyl-N(1)-(5-phospho-D-ribosyl)glycinamide from N(1)-(5-phospho-D-ribosyl)glycinamide (10-formyl THF route)
Step 1 of 1: phosphoribosylglycinamide formyltransferase 1 (EC 2.1.2.2). Genes: purN (FRAAL1161, Q0RRJ5)
  N(1)-(5-phospho-beta-D-ribosyl)glycinamide + (6R)-10-formyltetrahydrofolate = N(2)-formyl-N(1)-(5-phospho-beta-D-ribosyl)glycinamide + (6S)-5,6,7,8-tetrahydrofolate + H(+) [RHEA:15053]

Sub-pathway: 5-amino-1-(5-phospho-D-ribosyl)imidazole from N(2)-formyl-N(1)-(5-phospho-D-ribosyl)glycinamide
Step 1 of 2: phosphoribosylformylglycinamidine synthase (EC 6.3.5.3). Genes: purS (FRAAL6738, Q0RB27), purL (FRAAL6730, Q0RB35)
  N(2)-formyl-N(1)-(5-phospho-beta-D-ribosyl)glycinamide + L-glutamine + ATP + H2O = 2-formamido-N(1)-(5-O-phospho-beta-D-ribosyl)acetamidine + L-glutamate + ADP + phosphate + H(+) [RHEA:17129]
Step 1 of 2: phosphoribosylformylglycinamidine synthase (EC 6.3.5.3); glutaminase (EC 3.5.1.2). Genes: purQ (FRAAL6724, Q0RB41)
  N(2)-formyl-N(1)-(5-phospho-beta-D-ribosyl)glycinamide + L-glutamine + ATP + H2O = 2-formamido-N(1)-(5-O-phospho-beta-D-ribosyl)acetamidine + L-glutamate + ADP + phosphate + H(+) [RHEA:17129]
  L-glutamine + H2O = L-glutamate + NH4(+) [RHEA:15889]
Step 2 of 2: phosphoribosylformylglycinamidine cyclo-ligase (EC 6.3.3.1). Genes: purM (FRAAL0129, Q0RUD2)
  2-formamido-N(1)-(5-O-phospho-beta-D-ribosyl)acetamidine + ATP = 5-amino-1-(5-phospho-beta-D-ribosyl)imidazole + ADP + phosphate + H(+) [RHEA:23032]

Sub-pathway: 5-amino-1-(5-phospho-D-ribosyl)imidazole-4-carboxylate from 5-amino-1-(5-phospho-D-ribosyl)imidazole (N5-CAIR route)
Step 2 of 2: 5-(carboxyamino)imidazole ribonucleotide mutase (EC 5.4.99.18). Genes: purE (FRAAL6664, Q0RB99)
  5-carboxyamino-1-(5-phospho-D-ribosyl)imidazole + H(+) = 5-amino-1-(5-phospho-D-ribosyl)imidazole-4-carboxylate [RHEA:13193]

Sub-pathway: 5-amino-1-(5-phospho-D-ribosyl)imidazole-4-carboxamide from 5-amino-1-(5-phospho-D-ribosyl)imidazole-4-carboxylate
Step 1 of 2: phosphoribosylaminoimidazolesuccinocarboxamide synthase (EC 6.3.2.6). Genes: purC (FRAAL6667, Q0RB96)
  5-amino-1-(5-phospho-D-ribosyl)imidazole-4-carboxylate + L-aspartate + ATP = (2S)-2-[5-amino-1-(5-phospho-beta-D-ribosyl)imidazole-4-carboxamido]succinate + ADP + phosphate + 2 H(+) [RHEA:22628]
Step 2 of 2: adenylosuccinate lyase (EC 4.3.2.2). Genes: purB (FRAAL6665, Q0RB98)
  (2S)-2-[5-amino-1-(5-phospho-beta-D-ribosyl)imidazole-4-carboxamido]succinate = 5-amino-1-(5-phospho-beta-D-ribosyl)imidazole-4-carboxamide + fumarate [RHEA:23920]
  N(6)-(1,2-dicarboxyethyl)-AMP = fumarate + AMP [RHEA:16853]

Sub-pathway: formate from 10-formyl-5,6,7,8-tetrahydrofolate
Step 1 of 1: formyltetrahydrofolate deformylase (EC 3.5.1.10). Genes: purU (FRAAL2311, Q0RNC9)
  (6R)-10-formyltetrahydrofolate + H2O = (6S)-5,6,7,8-tetrahydrofolate + formate + H(+) [RHEA:19833]

Pathway: IMP biosynthesis via de novo pathway (purine metabolism) in Frankia alni ACN14a.
